Lipoprotein biosynthesis (N-acyl transfer) in Gordonia soli NBRC 108243

Class: Protein modification. Proteins placed by automatic annotation (unreviewed entries).

Member: apolipoprotein N-acyltransferase (EC 2.3.1.269). Genes: lnt (GS4_33_00800, M0QNM2)
  N-terminal S-1,2-diacyl-sn-glyceryl-L-cysteinyl-[lipoprotein] + a glycerophospholipid = N-acyl-S-1,2-diacyl-sn-glyceryl-L-cysteinyl-[lipoprotein] + a 2-acyl-sn-glycero-3-phospholipid + H(+) [RHEA:48228]
